L-arginine biosynthesis in Fundulus heteroclitus

Class: Amino-acid biosynthesis. Proteins placed by automatic annotation (unreviewed entries).

Sub-pathway: L-arginine from L-ornithine and carbamoyl phosphate
Step 2 of 3: argininosuccinate synthase (EC 6.3.4.5). Genes: ENSFHEG00000003993.1 (A0A3Q2Q8Y6)
  L-citrulline + L-aspartate + ATP = 2-(N(omega)-L-arginino)succinate + AMP + diphosphate + H(+) [RHEA:10932]
